Organism: Citrus clementina
Source: MapMan bin assignment (PLAZA 5.0)

Genes assigned to this bin (1):
- LOC18036941 (DNA-directed RNA polymerase II subunit 1)

MapMan bin: RNA biosynthesis > DNA-dependent RNA polymerase (Pol) complexes > Pol II catalytic components > subunit 1
Identifier: 15.1.2.1
Parent bin: RNA biosynthesis > DNA-dependent RNA polymerase (Pol) complexes > Pol II catalytic components
